# Staurosporine biosynthesis - Streptomyces liangshanensis
KEGG pathway slia00404
Organism: Streptomyces liangshanensis (Prokaryotes > Bacteria > Actinomycetota > Streptomyces)
Derived from the reference map by orthology, which does not show that the pathway is active here.
Class: Metabolism > Biosynthesis of other secondary metabolites

[Reactions]
7-Chloro-L-tryptophan => Monodechloroaminopyrrolnitrin. 7-Chloro-L-tryptophan + Oxygen <=> Monodechloroaminopyrrolnitrin + CO2 + 2 H2O (R11105). Catalysed by monodechloroaminopyrrolnitrin synthase: HA039_21045.
dTDP-3-amino-2,3,6-trideoxy-4-keto-D-glucose <=> dTDP-3-amino-4-oxo-2,3,6-trideoxy-L-allose (R11138). Catalysed by 5-epimerase: HA039_05790.
